Anaplerotic Reactions in Saccharibacillus sacchari DSM 19268
Subsystem of EMBL GEMs Saccharibacillus sacchari DSM 19268, a genome-scale metabolic model of Saccharibacillus sacchari DSM 19268. It holds 5 reactions and 6 genes.
The model file names no subsystems; reactions are grouped by the subsystem or pathway that their identifiers have in BiGG, VMH, KEGG or MetaCyc, so a group may be only a fragment of its pathway.

1. Malic enzyme (NAD), EC 1.1.1.39
   L-Malate + Nicotinamide adenine dinucleotide → CO2 + Nicotinamide adenine dinucleotide - reduced + Pyruvate  (cytosol)
   Genes: WP_037285583.1

2. Malic enzyme (NADP), EC 1.1.1.40
   L-Malate + Nicotinamide adenine dinucleotide phosphate → CO2 + Nicotinamide adenine dinucleotide phosphate - reduced + Pyruvate  (cytosol)
   Genes: WP_037284148.1

3. Inorganic diphosphatase, EC 3.6.1.1
   H2O + Diphosphate → H+ + 2 Phosphate  (cytosol)
   Genes: WP_037283027.1 or WP_037285359.1 or WP_051506922.1

4. Inorganic triphosphatase, EC 3.6.1.25
   H2O + Inorganic triphosphate → H+ + Phosphate + Diphosphate  (cytosol)
   Genes: WP_037283027.1 or WP_051506922.1

5. Phosphoenolpyruvate carboxylase, EC 4.1.1.31
   CO2 + H2O + Phosphoenolpyruvate → H+ + Oxaloacetate + Phosphate  (cytosol)
   Genes: WP_037291508.1